A KEGG organism pathway
Organism: Pseudodesulfovibrio profundus (Prokaryotes > Bacteria > Thermodesulfobacteriota > Pseudodesulfovibrio)
Derived from the reference map by orthology, which does not show that the pathway is active here.

## Genes
  secA (DPRO_2559): preprotein translocase subunit, ATPase [K03070; EC 7.4.2.8]
  secD (DPRO_0391): preprotein translocase subunit SecD [K03072]
  secE (DPRO_3951): preprotein translocase subunit SecE [K03073]
  secF (DPRO_0392): preprotein translocase subunit SecF [K03074]
  DPRO_0432: preprotein translocase subunit SecG [K03075]
  secY (DPRO_3983): preprotein translocase subunit SecY [K03076]
  DPRO_2600: Signal peptidase I [K03100; EC 3.4.21.89]
  DPRO_2989: Signal peptidase I [K03100; EC 3.4.21.89]
  lspA (DPRO_0803): Lipoprotein signal peptidase [K03101; EC 3.4.23.36]
  ffh (DPRO_2537): Signal Recognition Particle (SRP) component with 4.5S RNA (ffs) [K03106; EC 3.6.5.4]
  ftsY (DPRO_0966): fused signal recognition particle receptor [K03110]
  tatA (DPRO_0878): sec-independent protein translocase protein TatA [K03116]
  tatAd (DPRO_3879): sec-independent protein translocase protein TatB [K03117]
  tatC (DPRO_3880): sec-independent protein translocase protein TatC [K03118]
  yajC (DPRO_0390): preprotein translocase subunit YajC [K03210]
  yidC (DPRO_2865): YidC/Oxa1 family membrane protein insertase [K03217]

The pathway described above: Protein export - Pseudodesulfovibrio profundus
KEGG pathway pprf03060
Class: Genetic Information Processing > Folding, sorting and degradation
